Path2Models BMID000000142292: Nitrotoluene degradation
Organism: beta proteobacterium CB
4 reactions and 3 genes.
The model assigns no subsystems; reactions are grouped by the KEGG pathway of their KEGG reaction, so a group may be only a fragment of its pathway. Arrows are two-way because the pipeline did not curate directions.

1. R08034, EC 1.12.7.2, 1.12.99.6, 1.2.7.1, 1.2.7.4, 1.2.99.2, 2.1.1.245
   2,4-Diamino-6-nitrotoluene <-> 2,4-Diamino-6-hydroxylaminotoluene  (intracellular)
   Genes: D521_1167 or D521_1168

2. R08042, EC 1.-.-.-
   H2O + 2-hydroxylamino-4,6-dinitrotoluene + 2 NAD(+) <-> 2 H(+) + 2 NADH(2-) + 2,4,6-trinitrotoluene  (intracellular)
   Genes: D521_1158

3. R08017, EC 1.-.-.-
   2 H(+) + 2 NADH(2-) + 2,4,6-trinitrotoluene <-> 4-hydroxylamino-2,6-dinitrotoluene + H2O + 2 NAD(+)  (intracellular)
   Genes: D521_1158

4. R08014, EC 1.-.-.-, 1.7.1.-
   2 H(+) + 2,4,6-trinitrotoluene + 2 NADPH <-> 4-hydroxylamino-2,6-dinitrotoluene + H2O + 2 NADP(+)  (intracellular)
   Genes: D521_1158

Genes: D521_1167, D521_1168, D521_1158